N(7)-methylguanine-tRNA biosynthesis in Halopseudomonas salegens

Class: tRNA modification. Proteins placed by automatic annotation (unreviewed entries).

Member: tRNA (guanine(46)-N(7))-methyltransferase (EC 2.1.1.33). Genes: trmB (SAMN05216210_0226, A0A1H2E1I1)
  guanosine(46) in tRNA + S-adenosyl-L-methionine = N(7)-methylguanosine(46) in tRNA + S-adenosyl-L-homocysteine [RHEA:42708]
